A KEGG organism pathway
Organism: Flagellimonas oceani (Prokaryotes > Bacteria > Bacteroidota > Flagellimonas)
Derived from the reference map by orthology, which does not show that the pathway is active here.

Reaction sequence 1 (genes listed for only part of it)
1) L-Tryptophan => L-Formylkynurenine. L-Tryptophan + Oxygen <=> L-Formylkynurenine (R00678, EC 1.13.11.11). Catalysed by tryptophan 2,3-dioxygenase: GVT53_15945.
2) L-Formylkynurenine => L-Kynurenine. Reaction R01959. No gene is listed for this step.
3) L-Kynurenine => 3-Hydroxy-L-kynurenine. L-Kynurenine + Oxygen + NADPH + H+ <=> 3-Hydroxy-L-kynurenine + NADP+ + H2O (R01960, EC 1.14.13.9). Catalysed by kynurenine 3-monooxygenase: GVT53_01325.
4) 3-Hydroxy-L-kynurenine => 3-Hydroxyanthranilate. 3-Hydroxy-L-kynurenine + H2O <=> 3-Hydroxyanthranilate + L-Alanine (R02668, EC 3.7.1.3). Catalysed by kynureninase: kynU (GVT53_01275).
5) 3-Hydroxyanthranilate => 2-Amino-3-carboxymuconate semialdehyde. 3-Hydroxyanthranilate + Oxygen <=> 2-Amino-3-carboxymuconate semialdehyde (R02665, EC 1.13.11.6). Catalysed by 3-hydroxyanthranilate 3,4-dioxygenase: GVT53_16145.
6) 2-Amino-3-carboxymuconate semialdehyde => 2-Aminomuconate semialdehyde. Reaction R04323. No gene is listed for this step.
7) 2-Aminomuconate semialdehyde => 2-Aminomuconate. Reaction R03889. No gene is listed for this step.

Further reactions
* 5-Hydroxy-L-tryptophan => Serotonin. 5-Hydroxy-L-tryptophan <=> Serotonin + CO2 (R02701, EC 4.1.1.28). Catalysed by aromatic-L-amino-acid/L-tryptophan decarboxylase: GVT53_00450.
* L-Tryptophan => Tryptamine. L-Tryptophan <=> Tryptamine + CO2 (R00685, EC 4.1.1.105, 4.1.1.28). Catalysed by aromatic-L-amino-acid/L-tryptophan decarboxylase: GVT53_00450.
* 3-Hydroxyanthranilate => Cinnavalininate. 2 3-Hydroxyanthranilate + 4 Oxygen <=> Cinnavalininate + 2 Superoxide + 2 Hydrogen peroxide + 2 H+ (R02670, EC 1.11.1.21). Catalysed by catalase-peroxidase: katG (GVT53_15890).
* Indole-3-acetaldehyde => Indole-3-acetate. Indole-3-acetaldehyde + NAD+ + H2O <=> Indole-3-acetate + NADH + H+ (R02678, EC 1.2.1.3). Catalysed by aldehyde dehydrogenase (NAD+): GVT53_07630.
* (Indol-3-yl)acetamide => Indole-3-acetate. (Indol-3-yl)acetamide + H2O <=> Indole-3-acetate + Ammonia (R03096, EC 3.5.1.4). Catalysed by amidase: GVT53_01950.
* L-Formylkynurenine => Formylanthranilate. L-Formylkynurenine + H2O <=> Formylanthranilate + L-Alanine (R03936, EC 3.7.1.3). Catalysed by kynureninase: kynU.
* L-Kynurenine => Anthranilate. L-Kynurenine + H2O <=> Anthranilate + L-Alanine (R00987, EC 3.7.1.3). Catalysed by kynureninase: kynU.
* 2-Oxoadipate => Glutaryl-CoA. 2-Oxoadipate + CoA + NAD+ <=> Glutaryl-CoA + CO2 + NADH + H+ (R01933, EC 1.2.1.-). Catalysed by dihydrolipoyl dehydrogenase: lpdA (GVT53_03385), lpdA (GVT53_08245); 2-oxoglutarate dehydrogenase E2 component (dihydrolipoamide succinyltransferase): GVT53_01905, odhB (GVT53_20425).
* Glutaryl-CoA => Crotonoyl-CoA. Glutaryl-CoA + Electron-transferring flavoprotein <=> Crotonoyl-CoA + Reduced electron-transferring flavoprotein + CO2 (R02488, EC 1.3.8.6). Catalysed by glutaryl-CoA dehydrogenase: GVT53_19885.
* Acetoacetyl-CoA => Acetyl-CoA. 2 Acetyl-CoA <=> CoA + Acetoacetyl-CoA (R00238, EC 2.3.1.9). Catalysed by acetyl-CoA C-acetyltransferase: GVT53_03675.
* 5-Hydroxykynurenine => 5-Hydroxykynurenamine. 5-Hydroxykynurenamine + CO2 <=> 5-Hydroxykynurenine (R04909, EC 4.1.1.28). Catalysed by aromatic-L-amino-acid/L-tryptophan decarboxylase: GVT53_00450.
* 5-Hydroxyindoleacetaldehyde => 5-Hydroxyindoleacetate. 5-Hydroxyindoleacetaldehyde + NAD+ + H2O <=> 5-Hydroxyindoleacetate + H+ + NADH (R04903, EC 1.2.1.3). Catalysed by aldehyde dehydrogenase (NAD+): GVT53_07630.

Name of this pathway: Tryptophan metabolism - Flagellimonas oceani
KEGG pathway mut00380
Class: Metabolism > Amino acid metabolism
